Solute transport > carrier-mediated transport > plastidial nitrite transporter (NITR2)
Trochodendron aralioides, MapMan bin assignment (PLAZA 5.0)

Identifier: 24.2.23
Parent bin: Solute transport > carrier-mediated transport

Genes assigned to this bin (1):
- TAR481G0014
